PpGpp biosynthesis in Centipeda infelix ATCC 43532

Class: Purine metabolism. Proteins placed by automatic annotation (unreviewed entries).

Sub-pathway: ppGpp from GTP
Step 1 of 2: GTP diphosphokinase (EC 2.7.6.5). Genes: HMPREF9334_00175 (G5GLP4)
  GTP + ATP = guanosine 3'-diphosphate 5'-triphosphate + AMP [RHEA:22088]
